Organism: Sulfurospirillum diekertiae. Proteins placed by automatic annotation (unreviewed entries).

Sub-pathway: 3-deoxy-D-manno-octulosonate from D-ribulose 5-phosphate
Step 2 of 3: 3-deoxy-8-phosphooctulonate synthase (EC 2.5.1.55). Genes: kdsA (Sdiek1_2273, A0A1Y0HPY3)
  D-arabinose 5-phosphate + phosphoenolpyruvate + H2O = 3-deoxy-alpha-D-manno-2-octulosonate-8-phosphate + phosphate [RHEA:14053]

Pathway: 3-deoxy-D-manno-octulosonate biosynthesis (carbohydrate biosynthesis) in Sulfurospirillum diekertiae.
